MapMan bin: Vesicle trafficking > exocytic trafficking > exocytosis regulation > Exocyst-associated SCD complex
Species: Erigeron canadensis
Database: MapMan bin assignment (PLAZA 5.0)
Identifier: 22.5.2.1
Parent bin: Vesicle trafficking > exocytic trafficking > exocytosis regulation
Child terms with annotated genes: Vesicle trafficking > exocytic trafficking > exocytosis regulation > Exocyst-associated SCD complex > component SCD1 (1); Vesicle trafficking > exocytic trafficking > exocytosis regulation > Exocyst-associated SCD complex > component SCD2 (2)

Vesicle trafficking > exocytic trafficking > exocytosis regulation > Exocyst-associated SCD complex > component SCD1 (1):
ECA233G5984

Vesicle trafficking > exocytic trafficking > exocytosis regulation > Exocyst-associated SCD complex > component SCD2 (2):
ECA233G5414, ECA247G2807
